Carbapenem biosynthesis - Marinagarivorans cellulosilyticus
KEGG pathway marq00332
Organism: Marinagarivorans cellulosilyticus (Prokaryotes > Bacteria > other Gammaproteobacteria > Marinagarivorans)
Projected from a reference pathway through KEGG orthologs, so not all of it need apply to this organism.
Only part of this genome's gene assignments is listed here.
Class: Metabolism > Biosynthesis of other secondary metabolites

Reactions:
  L-Glutamate => L-Glutamyl 5-phosphate. ATP + L-Glutamate <=> ADP + L-Glutamyl 5-phosphate (R00239, EC 2.7.2.11). Catalysed by glutamate 5-kinase: MARGE09_P0626.
  L-Glutamyl 5-phosphate => L-Glutamate 5-semialdehyde. L-Glutamate 5-semialdehyde + Orthophosphate + NADP+ <=> L-Glutamyl 5-phosphate + NADPH + H+ (R03313, EC 1.2.1.41). Catalysed by glutamate-5-semialdehyde dehydrogenase: MARGE09_P2802.
